Organism: Enterococcus saigonensis. Proteins placed by automatic annotation (unreviewed entries).

Member: ribonucleoside-diphosphate reductase (EC 1.17.4.1). Genes: nrdE (EsVE80_18980, A0A679ILD2), nrdF (EsVE80_18990, A0A679IM62)
  a 2'-deoxyribonucleoside 5'-diphosphate + [thioredoxin]-disulfide + H2O = a ribonucleoside 5'-diphosphate + [thioredoxin]-dithiol [RHEA:23252]

Pathway: DNA replication (genetic information processing) in Enterococcus saigonensis.
